Glutathione metabolism in Dactylellina haptotyla CBS 200.50

Class: Sulfur metabolism. Proteins placed by automatic annotation (unreviewed entries).

Member: gamma-glutamyltransferase (EC 2.3.2.2); glutathione gamma-glutamate hydrolase (EC 3.4.19.13). Genes: H072_5902 (S8BY71)
  an N-terminal (5-L-glutamyl)-[peptide] + an alpha-amino acid = 5-L-glutamyl amino acid + an N-terminal L-alpha-aminoacyl-[peptide] [RHEA:23904]
  an S-substituted glutathione + H2O = an S-substituted L-cysteinylglycine + L-glutamate [RHEA:59468]
  glutathione + H2O = L-cysteinylglycine + L-glutamate [RHEA:28807]
